Organism: Sphingobium chlorophenolicum L-1. Proteins placed by automatic annotation (unreviewed entries).

Sub-pathway: AMP from ADP
Step 1 of 1: adenylate kinase (EC 2.7.4.3). Genes: adk (Sphch_1808, F6ET29)
  AMP + ATP = 2 ADP [RHEA:12973]

Sub-pathway: AMP from adenine
Step 1 of 1: adenine phosphoribosyltransferase (EC 2.4.2.7). Genes: apt (Sphch_2678, F6F099)
  AMP + diphosphate = 5-phospho-alpha-D-ribose 1-diphosphate + adenine [RHEA:16609]

Pathway: AMP biosynthesis via salvage pathway (purine metabolism) in Sphingobium chlorophenolicum L-1.
